Base excision repair - Streptomyces bathyalis
KEGG pathway sbat03410
Organism: Streptomyces bathyalis (Prokaryotes > Bacteria > Actinomycetota > Streptomyces)
Genes are placed on KEGG's reference pathway by orthology. The organism may not use every step.
Class: Genetic Information Processing > Replication and repair

[Genes]
* nth (G4Z16_14040): endonuclease III [K10773; EC 3.2.2.-, 4.2.99.18]
* G4Z16_30095: uracil-DNA glycosylase [K03648; EC 3.2.2.27]
* ung (G4Z16_30795): uracil-DNA glycosylase [K03648; EC 3.2.2.27]
* G4Z16_13325: A/G-specific adenine glycosylase [K03575; EC 3.2.2.31]
* G4Z16_27545: DNA-3-methyladenine glycosylase [K03652; EC 3.2.2.21]
* G4Z16_03725: Fpg/Nei family DNA glycosylase [K10563; EC 3.2.2.23, 4.2.99.18]
* mutM (G4Z16_08020): bifunctional DNA-formamidopyrimidine glycosylase/DNA-(apurinic or apyrimidinic site) lyase [K10563; EC 3.2.2.23, 4.2.99.18]
* G4Z16_14605: Fpg/Nei family DNA glycosylase [K10563; EC 3.2.2.23, 4.2.99.18]
* G4Z16_07230: Fpg/Nei family DNA glycosylase [K05522; EC 3.2.2.-, 4.2.99.18]
* G4Z16_23305: Fpg/Nei family DNA glycosylase [K05522; EC 3.2.2.-, 4.2.99.18]
* G4Z16_05620: DNA-3-methyladenine glycosylase 2 family protein [K13529; EC 3.2.2.21]
* G4Z16_10345: DNA-3-methyladenine glycosylase I [K01246; EC 3.2.2.20]
* mug (G4Z16_31030): G/U mismatch-specific DNA glycosylase [K03649; EC 3.2.2.28]
* G4Z16_12970: UdgX family uracil-DNA binding protein [K21929; EC 3.2.2.27]
* G4Z16_19050: uracil-DNA glycosylase [K21929; EC 3.2.2.27]
* xth (G4Z16_04980): exodeoxyribonuclease III [K01142; EC 3.1.11.2]
* xth (G4Z16_20675): exodeoxyribonuclease III [K01142; EC 3.1.11.2]
* G4Z16_26085: deoxyribonuclease IV [K01151; EC 3.1.21.2]
* polA (G4Z16_26750): DNA polymerase I [K02335; EC 2.7.7.7]
* ligA (G4Z16_08420): NAD-dependent DNA ligase LigA [K01972; EC 6.5.1.2]
